A KEGG organism pathway
Organism: Mycoplasma parvum (Prokaryotes > Bacteria > Mycoplasmatota > Mycoplasma)
Derived from the reference map by orthology, which does not show that the pathway is active here.
Only part of this genome's gene assignments is listed here.

[Interactions and regulation (reference wiring, genes placed by orthology)]
- PRV_01390 [ptsI] activates PRV_01550 [ptsH] by phosphorylation.
- PRV_01550 [ptsH] activates the complex of PRV_00055 [crr] + PRV_02980 [ptsG] and PRV_00055 [crr] by phosphorylation.
- The complex of PRV_00055 [crr] + PRV_02980 [ptsG] is linked to D-Glucose 6-phosphate (relation type not given).
- PRV_00055 [crr] is linked to Maltose 6'-phosphate/D-Glucose 6-phosphate (relation type not given).
- PRV_00055 [crr] is linked to Arbutin 6-phosphate/Salicin 6-phosphate/6-Phospho-beta-D-glucosyl-(1,4)-D-glucose (relation type not given).
- PRV_00055 [crr] is linked to N-Acetylmuramic acid 6-phosphate (relation type not given).
- PRV_00055 [crr] is linked to alpha,alpha'-Trehalose 6-phosphate (relation type not given).
- D-Glucose is linked to the complex of PRV_00055 [crr] + PRV_02980 [ptsG] (relation type not given).
- Maltose/D-Glucose is linked to PRV_00055 [crr] (relation type not given).
- Arbutin/Salicin/Cellobiose is linked to PRV_00055 [crr] (relation type not given).
- alpha,alpha-Trehalose is linked to PRV_00055 [crr] (relation type not given).
- N-Acetylmuramate is linked to PRV_00055 [crr] (relation type not given).

[Genes]
- PRV_00055: sugar PTS system EIIA component [K02777; EC 2.7.1.-]
- PRV_02980: glucose PTS system EIICB or EIICBA component [K02779; EC 2.7.1.199]
- PRV_01550: phosphocarrier protein HPr [K02784]
- PRV_01390: phosphoenolpyruvate-protein phosphotransferase (PTS system enzyme I) [K08483; EC 2.7.3.9]

The pathway described above: Phosphotransferase system (PTS) - Mycoplasma parvum
KEGG pathway mpv02060
Class: Environmental Information Processing > Membrane transport
